L-phenylalanine biosynthesis in Abyssibacter profundi

Class: Amino-acid biosynthesis. Proteins placed by automatic annotation (unreviewed entries).

Sub-pathway: phenylpyruvate from prephenate
Step 1 of 1: prephenate dehydratase (EC 4.2.1.51); chorismate mutase (EC 5.4.99.5). Genes: DEH80_04845 (A0A363UMX2)
  prephenate + H(+) = 3-phenylpyruvate + CO2 + H2O [RHEA:21648]
  chorismate = prephenate [RHEA:13897]
